Organism: Neisseria dentiae. Proteins placed by automatic annotation (unreviewed entries).

Sub-pathway: chorismate from D-erythrose 4-phosphate and phosphoenolpyruvate
Step 1 of 7: 3-deoxy-7-phosphoheptulonate synthase (EC 2.5.1.54). Genes: BWD09_07415 (A0A1X3D9F9)
  D-erythrose 4-phosphate + phosphoenolpyruvate + H2O = 7-phospho-2-dehydro-3-deoxy-D-arabino-heptonate + phosphate [RHEA:14717]
Step 2 of 7: 3-dehydroquinate synthase (EC 4.2.3.4). Genes: aroB (BWD09_07825, A0A1X3D834)
  7-phospho-2-dehydro-3-deoxy-D-arabino-heptonate = 3-dehydroquinate + phosphate [RHEA:21968]
Step 3 of 7: 3-dehydroquinate dehydratase (EC 4.2.1.10). Genes: aroD (BWD09_00740, A0A1X3DFU1)
  3-dehydroquinate = 3-dehydroshikimate + H2O [RHEA:21096]
Step 4 of 7: shikimate dehydrogenase (NADP(+)) (EC 1.1.1.25). Genes: aroE (BWD09_10265, A0A1X3D4U9)
  shikimate + NADP(+) = 3-dehydroshikimate + NADPH + H(+) [RHEA:17737]
Step 5 of 7: shikimate kinase (EC 2.7.1.71). Genes: aroK (BWD09_07820, A0A1X3D971)
  shikimate + ATP = 3-phosphoshikimate + ADP + H(+) [RHEA:13121]
Step 6 of 7: 3-phosphoshikimate 1-carboxyvinyltransferase (EC 2.5.1.19). Genes: aroA (BWD09_05305, A0A1X3DDD3)
  3-phosphoshikimate + phosphoenolpyruvate = 5-O-(1-carboxyvinyl)-3-phosphoshikimate + phosphate [RHEA:21256]
Step 7 of 7: chorismate synthase (EC 4.2.3.5). Genes: aroC (BWD09_09590, A0A1X3D4T2)
  5-O-(1-carboxyvinyl)-3-phosphoshikimate = chorismate + phosphate [RHEA:21020]

Pathway: chorismate biosynthesis (metabolic intermediate biosynthesis) in Neisseria dentiae.
